MapMan bin: Lipid metabolism > glycerolipid biosynthesis > triacylglycerol > acyl-CoA:diacylglycerol acyltransferase activities > acyl-CoA:diacylglycerol acyltransferase (DGAT1)
Species: Oropetium thomaeum
Database: MapMan bin assignment (PLAZA 5.0)
Identifier: 5.2.3.1.1
Parent bin: Lipid metabolism > glycerolipid biosynthesis > triacylglycerol > acyl-CoA:diacylglycerol acyltransferase activities

Genes assigned to this bin (2):
- Ot_Chr2_g17615
- Ot_Chr5_g03182
